# Chromatin organisation > post-translational histone modification > histone acetylation > NuA4 histone acetyltransferase complex > Piccolo module > component EPL1

Organism: Punica granatum
Source: MapMan bin assignment (PLAZA 5.0)

Genes assigned to this bin (1):
- PGR102G2920

Identifier: 12.3.1.1.1.1
Parent bin: Chromatin organisation > post-translational histone modification > histone acetylation > NuA4 histone acetyltransferase complex > Piccolo module
